One subsystem of EMBL GEMs Thermus brockianus GE 1, a genome-scale metabolic model of Thermus brockianus GE 1: 8 reactions and 9 genes.
The model file names no subsystems; reactions are grouped by the subsystem or pathway that their identifiers have in BiGG, VMH, KEGG or MetaCyc, so a group may be only a fragment of its pathway.

reaction | equation | compartment | EC | gene rule | PMID
Alanine glyoxylate aminotransferase  irreversible | L-Alanine + Glyoxylate ⇌ Glycine + Pyruvate | cytosol | 2.6.1.44 | WP_071677809.1 | -
Glycine hydroxymethyltransferase, reversible | L-Serine + 5,6,7,8-Tetrahydrofolate ⇌ Glycine + H2O + 5,10-Methylenetetrahydrofolate | cytosol | 2.1.2.1 | WP_071676699.1 | -
Glycine C-acetyltransferase | Acetyl-CoA + Glycine ⇌ L-2-Amino-3-oxobutanoate + CoA | cytosol | 2.3.1.37 | WP_071677235.1 | -
D-serine dehydrogenase | NADP+ + D-Serine ⇌ 2-Aminomalonate semialdehyde + H+ + NADPH | cytosol | - | WP_071676311.1 | -
L-serine dehydrogenase | NADP+ + L-Serine ⇌ 2-Aminomalonate semialdehyde + H+ + NADPH | cytosol | 1.1.1.276 | WP_071676311.1 | -
Glycerate kinase | ATP + (R)-Glycerate → D-Glycerate 2-phosphate + ADP + H+ | cytosol | 2.7.1.31 | WP_071677603.1 | -
L-serine deaminase | L-Serine → Ammonium + Pyruvate | cytosol | 4.3.1.19 | WP_071677147.1 or (WP_071676344.1 and WP_071676365.1) | -
L-threonine dehydrogenase | NAD+ + L-Threonine → L-2-Amino-3-oxobutanoate + H+ + NADH | cytosol | 1.1.1.103 | WP_071676514.1 | -

Genes: WP_071677809.1, WP_071676311.1, WP_071676699.1, WP_071677235.1, WP_071677603.1, WP_071677147.1, WP_071676344.1, WP_071676365.1, WP_071676514.1

Subsystem: Glycine and Serine Metabolism